N-Glycan biosynthesis - Silene latifolia (white campion)
KEGG pathway slaf00510
Organism: Silene latifolia (white campion) (Eukaryotes > Plants > Eudicots > Pink family)
Derived from the reference map by orthology, which does not show that the pathway is active here.
Only part of this genome's gene assignments is listed here.
Class: Metabolism > Glycan biosynthesis and metabolism

N-glycan precursor biosynthesis (module M00055, complete in this genome)
(1) Dolichyl phosphate => N-Acetyl-D-glucosaminyldiphosphodolichol. UDP-N-acetyl-alpha-D-glucosamine + Dolichyl phosphate <=> UMP + N-Acetyl-D-glucosaminyldiphosphodolichol (R05969, EC 2.7.8.15). Catalysed by UDP-N-acetylglucosamine--dolichyl-phosphate N-acetylglucosaminephosphotransferase: 141591661.
(2) N-Acetyl-D-glucosaminyldiphosphodolichol => N,N'-Chitobiosyldiphosphodolichol. UDP-N-acetyl-D-glucosamine + N-Acetyl-D-glucosaminyldiphosphodolichol <=> UDP + N,N'-Chitobiosyldiphosphodolichol (R05970, EC 2.4.1.141). Catalysed by beta-1,4-N-acetylglucosaminyltransferase: 141600699.
(3) N,N'-Chitobiosyldiphosphodolichol => (GlcNAc)2 (Man)1 (PP-Dol)1. GDP-D-mannose + N,N'-Chitobiosyldiphosphodolichol <=> GDP + G00003 (R05972, EC 2.4.1.142). Catalysed by beta-1,4-mannosyltransferase: 141653368.
(4) (GlcNAc)2 (Man)1 (PP-Dol)1 => (GlcNAc)2 (Man)2 (PP-Dol)1. GDP-D-mannose + G00003 <=> GDP + G00004 (R05973, EC 2.4.1.132). Catalysed by alpha-1,3/alpha-1,6-mannosyltransferase: 141647036.
(5) (GlcNAc)2 (Man)2 (PP-Dol)1 => (GlcNAc)2 (Man)3 (PP-Dol)1. GDP-D-mannose + G00004 <=> GDP + G00005 (R06238, EC 2.4.1.257). Catalysed by alpha-1,3/alpha-1,6-mannosyltransferase: 141647036.
(6) (GlcNAc)2 (Man)3 (PP-Dol)1 => (GlcNAc)2 (Man)4 (PP-Dol)1. G00005 + GDP-D-mannose <=> G10526 + GDP (R06127, EC 2.4.1.131). Catalysed by alpha-1,2-mannosyltransferase: 141600333.
(7) (GlcNAc)2 (Man)4 (PP-Dol)1 => (GlcNAc)2 (Man)5 (PP-Dol)1. G10526 + GDP-D-mannose <=> G00006 + GDP (R06128, EC 2.4.1.131). Catalysed by alpha-1,2-mannosyltransferase: 141600333.
(8) (GlcNAc)2 (Man)5 (PP-Dol)1 => (GlcNAc)2 (Man)6 (PP-Dol)1. Dolichyl phosphate D-mannose + G00006 <=> Dolichyl phosphate + G10595 (R06258, EC 2.4.1.258). Catalysed by alpha-1,3-mannosyltransferase: 141612509.
(9) (GlcNAc)2 (Man)6 (PP-Dol)1 => (GlcNAc)2 (Man)7 (PP-Dol)1. Reaction R06259.
(10) (GlcNAc)2 (Man)7 (PP-Dol)1 => (GlcNAc)2 (Man)8 (PP-Dol)1. Dolichyl phosphate D-mannose + G10596 <=> Dolichyl phosphate + G10597 (R06260, EC 2.4.1.260). Catalysed by alpha-1,6-mannosyltransferase: 141605244.
(11) (GlcNAc)2 (Man)8 (PP-Dol)1 => (GlcNAc)2 (Man)9 (PP-Dol)1. Reaction R06261.
(12) From the substrate of step 1: Dolichyl phosphate => Dolichyl beta-D-glucosyl phosphate. UDP-glucose + Dolichyl phosphate <=> UDP + Dolichyl beta-D-glucosyl phosphate (R01005, EC 2.4.1.117). Catalysed by dolichyl-phosphate beta-glucosyltransferase: 141612446.
(13) Dolichyl beta-D-glucosyl phosphate + (GlcNAc)2 (Man)9 (PP-Dol)1 => (Glc)1 (GlcNAc)2 (Man)9 (PP-Dol)1. Dolichyl D-glucosyl phosphate + G00007 <=> Dolichyl phosphate + G10598 (R06262, EC 2.4.1.267). Catalysed by alpha-1,3-glucosyltransferase: 141604606.
(14) (Glc)1 (GlcNAc)2 (Man)9 (PP-Dol)1 => (Glc)2 (GlcNAc)2 (Man)9 (PP-Dol)1. Dolichyl D-glucosyl phosphate + G10598 <=> Dolichyl phosphate + G10599 (R06263, EC 2.4.1.265). Catalysed by alpha-1,3-glucosyltransferase: 141605255.
(15) (Glc)2 (GlcNAc)2 (Man)9 (PP-Dol)1 => (Glc)3 (GlcNAc)2 (Man)9 (PP-Dol)1. Dolichyl D-glucosyl phosphate + G10599 <=> Dolichyl phosphate + G00008 (R06264, EC 2.4.1.256). Catalysed by alpha-1,2-glucosyltransferase: 141647439.

N-glycan precursor trimming (module M00073, partly present)
(1) (Glc)3 (GlcNAc)2 (Man)9 (Asn)1 => (Glc)2 (GlcNAc)2 (Man)9 (Asn)1. Reaction R05979.
(2) (Glc)2 (GlcNAc)2 (Man)9 (Asn)1 => (Glc)1 (GlcNAc)2 (Man)9 (Asn)1. H2O + G00171 <=> D-Glucose + G00010 (R05980, EC 3.2.1.207). Catalysed by mannosyl-oligosaccharide alpha-1,3-glucosidase: 141647375.
(3) (Glc)1 (GlcNAc)2 (Man)9 (Asn)1 => (GlcNAc)2 (Man)9 (Asn)1. H2O + G00010 <=> D-Glucose + G00011 (R05981, EC 3.2.1.207). Catalysed by mannosyl-oligosaccharide alpha-1,3-glucosidase: 141647375.
(4) (GlcNAc)2 (Man)9 (Asn)1 => (GlcNAc)2 (Man)8 (Asn)1. H2O + G00011 <=> D-Mannose + G10694 (R06722, EC 3.2.1.209). Catalysed by endoplasmic reticulum Man9GlcNAc2 1,2-alpha-mannosidase: 141600337.
(5) (GlcNAc)2 (Man)8 (Asn)1 => (GlcNAc)2 (Man)5 (Asn)1. G10694 + 3 H2O <=> G00012 + 3 D-Mannose (R12479, EC 3.2.1.113). Catalysed by mannosyl-oligosaccharide alpha-1,2-mannosidase: 141622631.

Further reactions
* (GlcNAc)3 (Man)5 (Asn)1 => (GlcNAc)3 (Man)3 (Asn)1. G00013 + 2 H2O <=> G00014 + 2 alpha-D-Mannose (R05984, EC 3.2.1.114). Catalysed by alpha-mannosidase II: 141604794.
* (GlcNAc)3 (Man)3 (Asn)1 => (GlcNAc)4 (Man)3 (Asn)1. UDP-N-acetyl-D-glucosamine + G00014 <=> UDP + G00015 (R05985, EC 2.4.1.143). Catalysed by alpha-1,6-mannosyl-glycoprotein beta-1,2-N-acetylglucosaminyltransferase: 141610736.
* (GlcNAc)4 (Man)3 (Asn)1 => (GlcNAc)5 (Man)3 (Asn)1. UDP-N-acetyl-D-glucosamine + G00015 <=> UDP + G00019 (R05986, EC 2.4.1.144). Catalysed by beta-1,4-mannosyl-glycoprotein beta-1,4-N-acetylglucosaminyltransferase: 141644328.
* (Glc)3 (GlcNAc)2 (Man)9 (PP-Dol)1 + Protein asparagine => Dolichyl diphosphate + (Glc)3 (GlcNAc)2 (Man)9 (Asn)1. Protein asparagine + G00008 <=> Dolichyl diphosphate + G00009 (R05976, EC 2.4.99.18). Catalysed by dolichyl-diphosphooligosaccharide---protein glycosyltransferase subunit 4: 141607032; dolichyl-diphosphooligosaccharide---protein glycosyltransferase subunit 1 (ribophorin I): 141611923; dolichyl-diphosphooligosaccharide---protein glycosyltransferase subunit 2 (ribophorin II): 141605247; dolichyl-diphosphooligosaccharide---protein glycosyltransferase subunit DDOST/WBP1: 141599213; dolichyl-diphosphooligosaccharide---protein glycosyltransferase subunit MAGT1/TUSC3: 141642595; oligosaccharyltransferase complex subunit OSTC: 141605718; transmembrane protein 258: 141592566; dolichyl-diphosphooligosaccharide--protein glycosyltransferase subunit KCP2: 141648089.
* Dolichol => Dolichyl phosphate. CTP + Dolichol <=> CDP + Dolichyl phosphate (R01018, EC 2.7.1.108). Catalysed by dolichol kinase: 141596034.
* GDP-mannose + Dolichyl phosphate => Dolichyl phosphate D-mannose. GDP-mannose + Dolichyl phosphate <=> GDP + Dolichyl phosphate D-mannose (R01009, EC 2.4.1.83). Catalysed by dolichol phosphate-mannose biosynthesis regulatory protein: 141608091; dolichol-phosphate mannosyltransferase subunit 3: 141607329.
* (GlcNAc)2 (Man)5 (Asn)1 => (GlcNAc)3 (Man)5 (Asn)1. UDP-N-acetyl-D-glucosamine + G00012 <=> UDP + G00013 (R05983, EC 2.4.1.101). Catalysed by alpha-1,3-mannosyl-glycoprotein beta-1,2-N-acetylglucosaminyltransferase: 141610566.
* Dolichyl diphosphate => Dolichyl phosphate. Dolichyl diphosphate + H2O <=> Dolichyl phosphate + Orthophosphate (R01004, EC 3.6.1.43). Catalysed by dolichyldiphosphatase: 141599635.

Interactions and regulation (reference wiring, genes placed by orthology)
* 141600337 [MAN1B] is linked to 141622631 [MAN1A_C] (relation type not given).
* 141622631 [MAN1A_C] is linked to 141610566 [MGAT1] (relation type not given).

Modules complete in this genome
* N-glycan precursor biosynthesis (M00055)
* N-glycosylation by oligosaccharyltransferase (M00072)
